Schizosaccharomyces_pombe (Yeast-Species-GEMs, models): Biosynthesis of secondary metabolites (part 3 of 3)
Organism: Schizosaccharomyces pombe
524 reactions and 231 genes.

reaction | equation | compartment | EC | gene rule | PMID
r_2533: cholinephosphotransferase (1-16:1, 2-18:1), ER membrane | diglyceride (1-16:1, 2-18:1) + CDP-choline → H+ + CMP + phosphatidylcholine (1-16:1, 2-18:1) | endoplasmic reticulum membrane | 2.7.8.1, 2.7.8.2 | YF3A_SCHPO | -
r_2311: glycerol-3-phosphate acyltransferase (18:1), ER membrane | oleoyl-CoA + glycerol 3-phosphate → CoA + 1-acyl-sn-glycerol 3-phosphate (18:1) | endoplasmic reticulum membrane | 2.3.1.15, 2.3.1.42 | YOL4_SCHPO | -
r_2338: 1-acyl-sn-glycerol-3-phosphate acyltransferase (1-18:1, 2-16:1), ER membrane | palmitoleoyl-CoA(4-) + 1-acyl-sn-glycerol 3-phosphate (18:1) → CoA + phosphatidate (1-18:1, 2-16:1) | endoplasmic reticulum membrane | 2.3.1.23, 2.3.1.51 | ALE1_SCHPO | -
r_2350: PA phosphatase (1-18:1, 2-16:1), ER membrane | H2O + phosphatidate (1-18:1, 2-16:1) → phosphate + diglyceride (1-18:1, 2-16:1) | endoplasmic reticulum membrane | 3.1.3.4 | NED1_SCHPO | -
r_2515: DAG kinase (1-18:1, 2-16:1), ER membrane | diglyceride (1-18:1, 2-16:1) + CTP → H+ + phosphatidate (1-18:1, 2-16:1) + CDP | endoplasmic reticulum membrane | 2.7.1.174 | DGK1_SCHPO | -
r_2435: CDP-diacylglycerol synthase (1-18:1, 2-16:1), ER membrane | H+ + phosphatidate (1-18:1, 2-16:1) + CTP ⇌ diphosphate + CDP-diacylglycerol (1-18:1, 2-16:1) | endoplasmic reticulum membrane | 2.7.7.41 | CDSH_SCHPO | -
r_2449: PS synthase (1-18:1, 2-16:1), ER membrane | CDP-diacylglycerol (1-18:1, 2-16:1) + L-serine → H+ + CMP + phosphatidyl-L-serine (1-18:1, 2-16:1) | endoplasmic reticulum membrane | 2.7.8.8 | PSS_SCHPO | -
r_2523: ethanolaminephosphotransferase (1-18:1, 2-16:1), ER membrane | diglyceride (1-18:1, 2-16:1) + CDP-ethanolamine → H+ + CMP + phosphatidylethanolamine (1-18:1, 2-16:1) | endoplasmic reticulum membrane | 2.7.8.1, 2.7.8.2 | YF3A_SCHPO | -
r_2491: PE methyltransferase (1-18:1, 2-16:1), ER membrane | S-adenosyl-L-methionine + phosphatidylethanolamine (1-18:1, 2-16:1) → H+ + S-adenosyl-L-homocysteine + phosphatidyl-N-methylethanolamine (1-18:1, 2-16:1) | endoplasmic reticulum membrane | 2.1.1.17, 2.1.1.71 | CHO2_SCHPO or PLMT_SCHPO | -
r_2499: phosphatidyl-N-methylethanolamine methyltransferase (1-18:1, 2-16:1), ER membrane | S-adenosyl-L-methionine + phosphatidyl-N-methylethanolamine (1-18:1, 2-16:1) → H+ + S-adenosyl-L-homocysteine + phosphatidyl-N,N-dimethylethanolamine (1-18:1, 2-16:1) | endoplasmic reticulum membrane | 2.1.1.17, 2.1.1.71 | PLMT_SCHPO | -
r_2507: phosphatidyl-N,N-dimethylethanolamine methyltransferase (1-18:1, 2-16:1), ER membrane | S-adenosyl-L-methionine + phosphatidyl-N,N-dimethylethanolamine (1-18:1, 2-16:1) → H+ + S-adenosyl-L-homocysteine + phosphatidylcholine (1-18:1, 2-16:1) | endoplasmic reticulum membrane | 2.1.1.17, 2.1.1.71 | PLMT_SCHPO | -
r_2531: cholinephosphotransferase (1-18:1, 2-16:1), ER membrane | diglyceride (1-18:1, 2-16:1) + CDP-choline → H+ + CMP + phosphatidylcholine (1-18:1, 2-16:1) | endoplasmic reticulum membrane | 2.7.8.1, 2.7.8.2 | YF3A_SCHPO | -
r_2339: 1-acyl-sn-glycerol-3-phosphate acyltransferase (1-18:1, 2-18:1), ER membrane | oleoyl-CoA + 1-acyl-sn-glycerol 3-phosphate (18:1) → CoA + phosphatidate (1-18:1, 2-18:1) | endoplasmic reticulum membrane | 2.3.1.23, 2.3.1.51 | YLD2_SCHPO or ALE1_SCHPO | -
r_2351: PA phosphatase (1-18:1, 2-18:1), ER membrane | H2O + phosphatidate (1-18:1, 2-18:1) → phosphate + diglyceride (1-18:1, 2-18:1) | endoplasmic reticulum membrane | 3.1.3.4 | NED1_SCHPO | -
r_2519: DAG kinase (1-18:1, 2-18:1), ER membrane | diglyceride (1-18:1, 2-18:1) + CTP → H+ + phosphatidate (1-18:1, 2-18:1) + CDP | endoplasmic reticulum membrane | 2.7.1.174 | DGK1_SCHPO | -
r_2439: CDP-diacylglycerol synthase (1-18:1, 2-18:1), ER membrane | H+ + phosphatidate (1-18:1, 2-18:1) + CTP ⇌ diphosphate + CDP-diacylglycerol (1-18:1, 2-18:1) | endoplasmic reticulum membrane | 2.7.7.41 | CDSH_SCHPO | -
r_2453: PS synthase (1-18:1, 2-18:1), ER membrane | CDP-diacylglycerol (1-18:1, 2-18:1) + L-serine → H+ + CMP + phosphatidyl-L-serine (1-18:1, 2-18:1) | endoplasmic reticulum membrane | 2.7.8.8 | PSS_SCHPO | -
r_2527: ethanolaminephosphotransferase (1-18:1, 2-18:1), ER membrane | diglyceride (1-18:1, 2-18:1) + CDP-ethanolamine → H+ + CMP + phosphatidylethanolamine (1-18:1, 2-18:1) | endoplasmic reticulum membrane | 2.7.8.1, 2.7.8.2 | YF3A_SCHPO | -
r_2495: PE methyltransferase (1-18:1, 2-18:1), ER membrane | S-adenosyl-L-methionine + phosphatidylethanolamine (1-18:1, 2-18:1) → H+ + S-adenosyl-L-homocysteine + phosphatidyl-N-methylethanolamine (1-18:1, 2-18:1) | endoplasmic reticulum membrane | 2.1.1.17, 2.1.1.71 | CHO2_SCHPO or PLMT_SCHPO | -
r_2503: phosphatidyl-N-methylethanolamine methyltransferase (1-18:1, 2-18:1), ER membrane | S-adenosyl-L-methionine + phosphatidyl-N-methylethanolamine (1-18:1, 2-18:1) → H+ + S-adenosyl-L-homocysteine + phosphatidyl-N,N-dimethylethanolamine (1-18:1, 2-18:1) | endoplasmic reticulum membrane | 2.1.1.17, 2.1.1.71 | PLMT_SCHPO | -
r_2511: phosphatidyl-N,N-dimethylethanolamine methyltransferase (1-18:1, 2-18:1), ER membrane | S-adenosyl-L-methionine + phosphatidyl-N,N-dimethylethanolamine (1-18:1, 2-18:1) → H+ + S-adenosyl-L-homocysteine + phosphatidylcholine (1-18:1, 2-18:1) | endoplasmic reticulum membrane | 2.1.1.17, 2.1.1.71 | PLMT_SCHPO | -
r_2535: cholinephosphotransferase (1-18:1, 2-18:1), ER membrane | diglyceride (1-18:1, 2-18:1) + CDP-choline → H+ + CMP + phosphatidylcholine (1-18:1, 2-18:1) | endoplasmic reticulum membrane | 2.7.8.1, 2.7.8.2 | YF3A_SCHPO | -
r_2313: dihydroxyacetone phosphate acyltransferase (16:1), ER membrane | palmitoleoyl-CoA(4-) + dihydroxyacetone phosphate → CoA + acylglycerone phosphate (16:1) | endoplasmic reticulum membrane | 2.3.1.15, 2.3.1.42 | YOL4_SCHPO | -
r_2315: dihydroxyacetone phosphate acyltransferase (18:1), ER membrane | oleoyl-CoA + dihydroxyacetone phosphate → CoA + acylglycerone phosphate (18:1) | endoplasmic reticulum membrane | 2.3.1.15, 2.3.1.42 | YOL4_SCHPO | -
r_2316: glycerol-3-phosphate acyltransferase (16:0), lipid particle | glycerol 3-phosphate + palmitoyl-CoA → CoA + 1-acyl-sn-glycerol 3-phosphate (16:0) | lipid particle | 2.3.1.15, 2.3.1.42 | YOL4_SCHPO | -
r_2340: 1-acyl-sn-glycerol-3-phosphate acyltransferase (1-16:0, 2-18:1), lipid particle | oleoyl-CoA + 1-acyl-sn-glycerol 3-phosphate (16:0) → CoA + phosphatidate (1-16:0, 2-18:1) | lipid particle | 2.3.1.51, 3.1.1.3 | YLD2_SCHPO or YEX5_SCHPO | -
r_2317: glycerol-3-phosphate acyltransferase (16:1), lipid particle | glycerol 3-phosphate + palmitoleoyl-CoA(4-) → CoA + 1-acyl-sn-glycerol 3-phosphate (16:1) | lipid particle | 2.3.1.15, 2.3.1.42 | YOL4_SCHPO | -
r_2341: 1-acyl-sn-glycerol-3-phosphate acyltransferase (1-16:1, 2-18:1), lipid particle | oleoyl-CoA + 1-acyl-sn-glycerol 3-phosphate (16:1) → CoA + phosphatidate (1-16:1, 2-18:1) | lipid particle | 2.3.1.51, 3.1.1.3 | YLD2_SCHPO or YEX5_SCHPO | -
r_2318: glycerol-3-phosphate acyltransferase (18:0), lipid particle | glycerol 3-phosphate + stearoyl-CoA → CoA + 1-acyl-sn-glycerol 3-phosphate (18:0) | lipid particle | 2.3.1.15, 2.3.1.42 | YOL4_SCHPO | -
r_2342: 1-acyl-sn-glycerol-3-phosphate acyltransferase (1-18:0, 2-18:1), lipid particle | oleoyl-CoA + 1-acyl-sn-glycerol 3-phosphate (18:0) → CoA + phosphatidate (1-18:0, 2-18:1) | lipid particle | 2.3.1.51, 3.1.1.3 | YLD2_SCHPO or YEX5_SCHPO | -
r_2319: glycerol-3-phosphate acyltransferase (18:1), lipid particle | glycerol 3-phosphate + oleoyl-CoA → CoA + 1-acyl-sn-glycerol 3-phosphate (18:1) | lipid particle | 2.3.1.15, 2.3.1.42 | YOL4_SCHPO | -
r_2343: 1-acyl-sn-glycerol-3-phosphate acyltransferase (1-18:1, 2-18:1), lipid particle | oleoyl-CoA + 1-acyl-sn-glycerol 3-phosphate (18:1) → CoA + phosphatidate (1-18:1, 2-18:1) | lipid particle | 2.3.1.51, 3.1.1.3 | YLD2_SCHPO or YEX5_SCHPO | -
r_2320: dihydroxyacetone phosphate acyltransferase (16:0), lipid particle | dihydroxyacetone phosphate + palmitoyl-CoA → CoA + acylglycerone phosphate (16:0) | lipid particle | 2.3.1.15, 2.3.1.42 | YOL4_SCHPO | -
r_2321: dihydroxyacetone phosphate acyltransferase (16:1), lipid particle | dihydroxyacetone phosphate + palmitoleoyl-CoA(4-) → CoA + acylglycerone phosphate (16:1) | lipid particle | 2.3.1.15, 2.3.1.42 | YOL4_SCHPO | -
r_2322: dihydroxyacetone phosphate acyltransferase (18:0), lipid particle | dihydroxyacetone phosphate + stearoyl-CoA → CoA + acylglycerone phosphate (18:0) | lipid particle | 2.3.1.15, 2.3.1.42 | YOL4_SCHPO | -
r_2323: dihydroxyacetone phosphate acyltransferase (18:1), lipid particle | dihydroxyacetone phosphate + oleoyl-CoA → CoA + acylglycerone phosphate (18:1) | lipid particle | 2.3.1.15, 2.3.1.42 | YOL4_SCHPO | -
r_2440: CDP-diacylglycerol synthase (1-16:0, 2-16:1), mitochondrial membrane | phosphatidate (1-16:0, 2-16:1) + CTP + H+ ⇌ diphosphate + CDP-diacylglycerol (1-16:0, 2-16:1) | mitochondrial membrane | 2.7.7.41 | CDSH_SCHPO | -
r_2441: CDP-diacylglycerol synthase (1-16:1, 2-16:1), mitochondrial membrane | CTP + H+ + phosphatidate (1-16:1, 2-16:1) ⇌ diphosphate + CDP-diacylglycerol (1-16:1, 2-16:1) | mitochondrial membrane | 2.7.7.41 | CDSH_SCHPO | -
r_2442: CDP-diacylglycerol synthase (1-18:0, 2-16:1), mitochondrial membrane | CTP + H+ + phosphatidate (1-18:0, 2-16:1) ⇌ diphosphate + CDP-diacylglycerol (1-18:0, 2-16:1) | mitochondrial membrane | 2.7.7.41 | CDSH_SCHPO | -
r_2443: CDP-diacylglycerol synthase (1-18:1, 2-16:1), mitochondrial membrane | CTP + H+ + phosphatidate (1-18:1, 2-16:1) ⇌ diphosphate + CDP-diacylglycerol (1-18:1, 2-16:1) | mitochondrial membrane | 2.7.7.41 | CDSH_SCHPO | -
r_2444: CDP-diacylglycerol synthase (1-16:0, 2-18:1), mitochondrial membrane | CTP + H+ + phosphatidate (1-16:0, 2-18:1) ⇌ diphosphate + CDP-diacylglycerol (1-16:0, 2-18:1) | mitochondrial membrane | 2.7.7.41 | CDSH_SCHPO | -
r_2445: CDP-diacylglycerol synthase (1-16:1, 2-18:1), mitochondrial membrane | CTP + H+ + phosphatidate (1-16:1, 2-18:1) ⇌ diphosphate + CDP-diacylglycerol (1-16:1, 2-18:1) | mitochondrial membrane | 2.7.7.41 | CDSH_SCHPO | -
r_2464: PS decarboxylase (1-16:0, 2-16:1), mitochondrial membrane | H+ + phosphatidyl-L-serine (1-16:0, 2-16:1) → CO2 + phosphatidylethanolamine (1-16:0, 2-16:1) | mitochondrial membrane | 4.1.1.65 | PSD1_SCHPO | -
r_2465: PS decarboxylase (1-16:1, 2-16:1), mitochondrial membrane | H+ + phosphatidyl-L-serine (1-16:1, 2-16:1) → CO2 + phosphatidylethanolamine (1-16:1, 2-16:1) | mitochondrial membrane | 4.1.1.65 | PSD1_SCHPO | -
r_2466: PS decarboxylase (1-18:0, 2-16:1), mitochondrial membrane | H+ + phosphatidyl-L-serine (1-18:0, 2-16:1) → CO2 + phosphatidylethanolamine (1-18:0, 2-16:1) | mitochondrial membrane | 4.1.1.65 | PSD1_SCHPO | -
r_2467: PS decarboxylase (1-18:1, 2-16:1), mitochondrial membrane | H+ + phosphatidyl-L-serine (1-18:1, 2-16:1) → CO2 + phosphatidylethanolamine (1-18:1, 2-16:1) | mitochondrial membrane | 4.1.1.65 | PSD1_SCHPO | -
r_2468: PS decarboxylase (1-16:0, 2-18:1), mitochondrial membrane | H+ + phosphatidyl-L-serine (1-16:0, 2-18:1) → CO2 + phosphatidylethanolamine (1-16:0, 2-18:1) | mitochondrial membrane | 4.1.1.65 | PSD1_SCHPO | -
r_2469: PS decarboxylase (1-16:1, 2-18:1), mitochondrial membrane | H+ + phosphatidyl-L-serine (1-16:1, 2-18:1) → CO2 + phosphatidylethanolamine (1-16:1, 2-18:1) | mitochondrial membrane | 4.1.1.65 | PSD1_SCHPO | -
r_2470: PS decarboxylase (1-18:0, 2-18:1), mitochondrial membrane | H+ + phosphatidyl-L-serine (1-18:0, 2-18:1) → CO2 + phosphatidylethanolamine (1-18:0, 2-18:1) | mitochondrial membrane | 4.1.1.65 | PSD1_SCHPO | -
r_2471: PS decarboxylase (1-18:1, 2-18:1), mitochondrial membrane | H+ + phosphatidyl-L-serine (1-18:1, 2-18:1) → CO2 + phosphatidylethanolamine (1-18:1, 2-18:1) | mitochondrial membrane | 4.1.1.65 | PSD1_SCHPO | -
r_2472: PS decarboxylase (1-16:0, 2-16:1), Golgi membrane | phosphatidyl-L-serine (1-16:0, 2-16:1) + H+ → CO2 + phosphatidylethanolamine (1-16:0, 2-16:1) | Golgi membrane | 4.1.1.65 | PSD3_SCHPO | -
r_2473: PS decarboxylase (1-16:1, 2-16:1), Golgi membrane | H+ + phosphatidyl-L-serine (1-16:1, 2-16:1) → CO2 + phosphatidylethanolamine (1-16:1, 2-16:1) | Golgi membrane | 4.1.1.65 | PSD3_SCHPO | -
r_2474: PS decarboxylase (1-18:0, 2-16:1), Golgi membrane | H+ + phosphatidyl-L-serine (1-18:0, 2-16:1) → CO2 + phosphatidylethanolamine (1-18:0, 2-16:1) | Golgi membrane | 4.1.1.65 | PSD3_SCHPO | -
r_2475: PS decarboxylase (1-18:1, 2-16:1), Golgi membrane | H+ + phosphatidyl-L-serine (1-18:1, 2-16:1) → CO2 + phosphatidylethanolamine (1-18:1, 2-16:1) | Golgi membrane | 4.1.1.65 | PSD3_SCHPO | -
r_2476: PS decarboxylase (1-16:0, 2-18:1), Golgi membrane | H+ + phosphatidyl-L-serine (1-16:0, 2-18:1) → CO2 + phosphatidylethanolamine (1-16:0, 2-18:1) | Golgi membrane | 4.1.1.65 | PSD3_SCHPO | -
r_2477: PS decarboxylase (1-16:1, 2-18:1), Golgi membrane | H+ + phosphatidyl-L-serine (1-16:1, 2-18:1) → CO2 + phosphatidylethanolamine (1-16:1, 2-18:1) | Golgi membrane | 4.1.1.65 | PSD3_SCHPO | -
r_2478: PS decarboxylase (1-18:0, 2-18:1), Golgi membrane | H+ + phosphatidyl-L-serine (1-18:0, 2-18:1) → CO2 + phosphatidylethanolamine (1-18:0, 2-18:1) | Golgi membrane | 4.1.1.65 | PSD3_SCHPO | -
r_2479: PS decarboxylase (1-18:1, 2-18:1), Golgi membrane | H+ + phosphatidyl-L-serine (1-18:1, 2-18:1) → CO2 + phosphatidylethanolamine (1-18:1, 2-18:1) | Golgi membrane | 4.1.1.65 | PSD3_SCHPO | -
r_2480: PS decarboxylase (1-16:0, 2-16:1), vacuolar membrane | phosphatidyl-L-serine (1-16:0, 2-16:1) + H+ → CO2 + phosphatidylethanolamine (1-16:0, 2-16:1) | vacuolar membrane | 4.1.1.65 | PSD3_SCHPO | -
r_2481: PS decarboxylase (1-16:1, 2-16:1), vacuolar membrane | H+ + phosphatidyl-L-serine (1-16:1, 2-16:1) → CO2 + phosphatidylethanolamine (1-16:1, 2-16:1) | vacuolar membrane | 4.1.1.65 | PSD3_SCHPO | -
r_2482: PS decarboxylase (1-18:0, 2-16:1), vacuolar membrane | H+ + phosphatidyl-L-serine (1-18:0, 2-16:1) → CO2 + phosphatidylethanolamine (1-18:0, 2-16:1) | vacuolar membrane | 4.1.1.65 | PSD3_SCHPO | -
r_2483: PS decarboxylase (1-18:1, 2-16:1), vacuolar membrane | H+ + phosphatidyl-L-serine (1-18:1, 2-16:1) → CO2 + phosphatidylethanolamine (1-18:1, 2-16:1) | vacuolar membrane | 4.1.1.65 | PSD3_SCHPO | -
r_2484: PS decarboxylase (1-16:0, 2-18:1), vacuolar membrane | H+ + phosphatidyl-L-serine (1-16:0, 2-18:1) → CO2 + phosphatidylethanolamine (1-16:0, 2-18:1) | vacuolar membrane | 4.1.1.65 | PSD3_SCHPO | -
r_2485: PS decarboxylase (1-16:1, 2-18:1), vacuolar membrane | H+ + phosphatidyl-L-serine (1-16:1, 2-18:1) → CO2 + phosphatidylethanolamine (1-16:1, 2-18:1) | vacuolar membrane | 4.1.1.65 | PSD3_SCHPO | -
r_2486: PS decarboxylase (1-18:0, 2-18:1), vacuolar membrane | H+ + phosphatidyl-L-serine (1-18:0, 2-18:1) → CO2 + phosphatidylethanolamine (1-18:0, 2-18:1) | vacuolar membrane | 4.1.1.65 | PSD3_SCHPO | -
r_2487: PS decarboxylase (1-18:1, 2-18:1), vacuolar membrane | H+ + phosphatidyl-L-serine (1-18:1, 2-18:1) → CO2 + phosphatidylethanolamine (1-18:1, 2-18:1) | vacuolar membrane | 4.1.1.65 | PSD3_SCHPO | -
r_3104: PC phospholipase D (1-16:0, 2-16:1), cell envelope | phosphatidylcholine (1-16:0, 2-16:1) + H2O → choline + H+ + phosphatidate (1-16:0, 2-16:1) | cell envelope | 3.1.4.4 | PLD1_SCHPO | -
r_3105: PC phospholipase D (1-16:1, 2-16:1), cell envelope | H2O + phosphatidylcholine (1-16:1, 2-16:1) → choline + H+ + phosphatidate (1-16:1, 2-16:1) | cell envelope | 3.1.4.4 | PLD1_SCHPO | -
r_3106: PC phospholipase D (1-18:0, 2-16:1), cell envelope | H2O + phosphatidylcholine (1-18:0, 2-16:1) → choline + H+ + phosphatidate (1-18:0, 2-16:1) | cell envelope | 3.1.4.4 | PLD1_SCHPO | -
r_3107: PC phospholipase D (1-18:1, 2-16:1), cell envelope | H2O + phosphatidylcholine (1-18:1, 2-16:1) → choline + H+ + phosphatidate (1-18:1, 2-16:1) | cell envelope | 3.1.4.4 | PLD1_SCHPO | -
r_3108: PC phospholipase D (1-16:0, 2-18:1), cell envelope | H2O + phosphatidylcholine (1-16:0, 2-18:1) → choline + H+ + phosphatidate (1-16:0, 2-18:1) | cell envelope | 3.1.4.4 | PLD1_SCHPO | -
r_3109: PC phospholipase D (1-16:1, 2-18:1), cell envelope | H2O + phosphatidylcholine (1-16:1, 2-18:1) → choline + H+ + phosphatidate (1-16:1, 2-18:1) | cell envelope | 3.1.4.4 | PLD1_SCHPO | -
r_3110: PC phospholipase D (1-18:0, 2-18:1), cell envelope | H2O + phosphatidylcholine (1-18:0, 2-18:1) → choline + H+ + phosphatidate (1-18:0, 2-18:1) | cell envelope | 3.1.4.4 | PLD1_SCHPO | -
r_3111: PC phospholipase D (1-18:1, 2-18:1), cell envelope | H2O + phosphatidylcholine (1-18:1, 2-18:1) → choline + H+ + phosphatidate (1-18:1, 2-18:1) | cell envelope | 3.1.4.4 | PLD1_SCHPO | -
r_3224: DGPP phosphatase (1-16:0, 2-16:1), vacuolar membrane | H2O + 1,2-diacylglycerol 3-diphosphate (1-16:0, 2-16:1) → phosphatidate (1-16:0, 2-16:1) + phosphate + H+ | vacuolar membrane | 3.1.3.4, 3.1.3.81 | DPP1_SCHPO | -
r_2352: PA phosphatase (1-16:0, 2-16:1), vacuolar membrane | phosphatidate (1-16:0, 2-16:1) + H2O → phosphate + diglyceride (1-16:0, 2-16:1) | vacuolar membrane | 3.1.3.4, 3.1.3.81 | DPP1_SCHPO | -
r_3225: DGPP phosphatase (1-16:1, 2-16:1), vacuolar membrane | H2O + 1,2-diacylglycerol 3-diphosphate (1-16:1, 2-16:1) → phosphate + phosphatidate (1-16:1, 2-16:1) + H+ | vacuolar membrane | 3.1.3.4, 3.1.3.81 | DPP1_SCHPO | -
r_2354: PA phosphatase (1-16:1, 2-16:1), vacuolar membrane | H2O + phosphatidate (1-16:1, 2-16:1) → phosphate + diglyceride (1-16:1, 2-16:1) | vacuolar membrane | 3.1.3.4, 3.1.3.81 | DPP1_SCHPO | -
r_3226: DGPP phosphatase (1-18:0, 2-16:1), vacuolar membrane | H2O + 1,2-diacylglycerol 3-diphosphate (1-18:0, 2-16:1) → phosphate + phosphatidate (1-18:0, 2-16:1) + H+ | vacuolar membrane | 3.1.3.4, 3.1.3.81 | DPP1_SCHPO | -
r_2356: PA phosphatase (1-18:0, 2-16:1), vacuolar membrane | H2O + phosphatidate (1-18:0, 2-16:1) → phosphate + diglyceride (1-18:0, 2-16:1) | vacuolar membrane | 3.1.3.4, 3.1.3.81 | DPP1_SCHPO | -
r_3227: DGPP phosphatase (1-18:1, 2-16:1), vacuolar membrane | H2O + 1,2-diacylglycerol 3-diphosphate (1-18:1, 2-16:1) → phosphate + phosphatidate (1-18:1, 2-16:1) + H+ | vacuolar membrane | 3.1.3.4, 3.1.3.81 | DPP1_SCHPO | -
r_2358: PA phosphatase (1-18:1, 2-16:1), vacuolar membrane | H2O + phosphatidate (1-18:1, 2-16:1) → phosphate + diglyceride (1-18:1, 2-16:1) | vacuolar membrane | 3.1.3.4, 3.1.3.81 | DPP1_SCHPO | -
r_3228: DGPP phosphatase (1-16:0, 2-18:1), vacuolar membrane | H2O + 1,2-diacylglycerol 3-diphosphate (1-16:0, 2-18:1) → phosphate + phosphatidate (1-16:0, 2-18:1) + H+ | vacuolar membrane | 3.1.3.4, 3.1.3.81 | DPP1_SCHPO | -
r_2353: PA phosphatase (1-16:0, 2-18:1), vacuolar membrane | H2O + phosphatidate (1-16:0, 2-18:1) → phosphate + diglyceride (1-16:0, 2-18:1) | vacuolar membrane | 3.1.3.4, 3.1.3.81 | DPP1_SCHPO | -
r_3229: DGPP phosphatase (1-16:1, 2-18:1), vacuolar membrane | H2O + 1,2-diacylglycerol 3-diphosphate (1-16:1, 2-18:1) → phosphate + phosphatidate (1-16:1, 2-18:1) + H+ | vacuolar membrane | 3.1.3.4, 3.1.3.81 | DPP1_SCHPO | -
r_2355: PA phosphatase (1-16:1, 2-18:1), vacuolar membrane | H2O + phosphatidate (1-16:1, 2-18:1) → phosphate + diglyceride (1-16:1, 2-18:1) | vacuolar membrane | 3.1.3.4, 3.1.3.81 | DPP1_SCHPO | -
r_3230: DGPP phosphatase (1-18:0, 2-18:1), vacuolar membrane | H2O + 1,2-diacylglycerol 3-diphosphate (1-18:0, 2-18:1) → phosphate + phosphatidate (1-18:0, 2-18:1) + H+ | vacuolar membrane | 3.1.3.4, 3.1.3.81 | DPP1_SCHPO | -
r_2357: PA phosphatase (1-18:0, 2-18:1), vacuolar membrane | H2O + phosphatidate (1-18:0, 2-18:1) → phosphate + diglyceride (1-18:0, 2-18:1) | vacuolar membrane | 3.1.3.4, 3.1.3.81 | DPP1_SCHPO | -
r_3231: DGPP phosphatase (1-18:1, 2-18:1), vacuolar membrane | H2O + 1,2-diacylglycerol 3-diphosphate (1-18:1, 2-18:1) → phosphate + phosphatidate (1-18:1, 2-18:1) + H+ | vacuolar membrane | 3.1.3.4, 3.1.3.81 | DPP1_SCHPO | -
r_2359: PA phosphatase (1-18:1, 2-18:1), vacuolar membrane | H2O + phosphatidate (1-18:1, 2-18:1) → phosphate + diglyceride (1-18:1, 2-18:1) | vacuolar membrane | 3.1.3.4, 3.1.3.81 | DPP1_SCHPO | -
r_3244: lysoPA phosphatase (16:0), vacuolar membrane | H2O + 1-acyl-sn-glycerol 3-phosphate (16:0) → phosphate + 1-monoglyceride (16:0) | vacuolar membrane | 3.1.3.4, 3.1.3.81 | DPP1_SCHPO | -
r_3245: lysoPA phosphatase (16:1), vacuolar membrane | H2O + 1-acyl-sn-glycerol 3-phosphate (16:1) → phosphate + 1-monoglyceride (16:1) | vacuolar membrane | 3.1.3.4, 3.1.3.81 | DPP1_SCHPO | -
r_3246: lysoPA phosphatase (18:0), vacuolar membrane | H2O + 1-acyl-sn-glycerol 3-phosphate (18:0) → phosphate + 1-monoglyceride (18:0) | vacuolar membrane | 3.1.3.4, 3.1.3.81 | DPP1_SCHPO | -
r_3247: lysoPA phosphatase (18:1), vacuolar membrane | H2O + 1-acyl-sn-glycerol 3-phosphate (18:1) → phosphate + 1-monoglyceride (18:1) | vacuolar membrane | 3.1.3.4, 3.1.3.81 | DPP1_SCHPO | -
r_3264: TAG lipase (1-16:0, 2-16:1, 3-16:0), lipid particle | triglyceride (1-16:0, 2-16:1, 3-16:0) + H2O → H+ + palmitate + diglyceride (1-16:0, 2-16:1) | lipid particle | 3.1.1.-, 3.1.1.3 | YDJ8_SCHPO or YEX5_SCHPO or TLG3_SCHPO or ATG15_SCHPO | -
r_3265: TAG lipase (1-16:0, 2-16:1, 3-16:1), lipid particle | triglyceride (1-16:0, 2-16:1, 3-16:1) + H2O → H+ + palmitoleate + diglyceride (1-16:0, 2-16:1) | lipid particle | 3.1.1.-, 3.1.1.3 | YDJ8_SCHPO or YEX5_SCHPO or TLG3_SCHPO | -
r_3266: TAG lipase (1-16:0, 2-16:1, 3-18:0), lipid particle | triglyceride (1-16:0, 2-16:1, 3-18:0) + H2O → H+ + stearate + diglyceride (1-16:0, 2-16:1) | lipid particle | 3.1.1.-, 3.1.1.3 | YDJ8_SCHPO or YEX5_SCHPO or TLG3_SCHPO | -
r_3267: TAG lipase (1-16:0, 2-16:1, 3-18:1), lipid particle | triglyceride (1-16:0, 2-16:1, 3-18:1) + H2O → H+ + oleate + diglyceride (1-16:0, 2-16:1) | lipid particle | 3.1.1.-, 3.1.1.3 | YDJ8_SCHPO or YEX5_SCHPO or TLG3_SCHPO | -
r_3268: TAG lipase (1-16:1, 2-16:1, 3-16:0), lipid particle | triglyceride (1-16:1, 2-16:1, 3-16:0) + H2O → H+ + palmitate + diglyceride (1-16:1, 2-16:1) | lipid particle | 3.1.1.-, 3.1.1.3 | YDJ8_SCHPO or YEX5_SCHPO or TLG3_SCHPO | -
r_3269: TAG lipase (1-16:1, 2-16:1, 3-16:1), lipid particle | triglyceride (1-16:1, 2-16:1, 3-16:1) + H2O → H+ + palmitoleate + diglyceride (1-16:1, 2-16:1) | lipid particle | 3.1.1.-, 3.1.1.3 | YDJ8_SCHPO or YEX5_SCHPO or TLG3_SCHPO | -
r_3270: TAG lipase (1-16:1, 2-16:1, 3-18:0), lipid particle | triglyceride (1-16:1, 2-16:1, 3-18:0) + H2O → H+ + stearate + diglyceride (1-16:1, 2-16:1) | lipid particle | 3.1.1.-, 3.1.1.3 | YDJ8_SCHPO or YEX5_SCHPO or TLG3_SCHPO | -
r_3271: TAG lipase (1-16:1, 2-16:1, 3-18:1), lipid particle | triglyceride (1-16:1, 2-16:1, 3-18:1) + H2O → H+ + oleate + diglyceride (1-16:1, 2-16:1) | lipid particle | 3.1.1.-, 3.1.1.3 | YDJ8_SCHPO or YEX5_SCHPO or TLG3_SCHPO | -
r_3272: TAG lipase (1-18:0, 2-16:1, 3-16:0), lipid particle | triglyceride (1-18:0, 2-16:1, 3-16:0) + H2O → H+ + palmitate + diglyceride (1-18:0, 2-16:1) | lipid particle | 3.1.1.-, 3.1.1.3 | YDJ8_SCHPO or YEX5_SCHPO or TLG3_SCHPO | -
r_3273: TAG lipase (1-18:0, 2-16:1, 3-16:1), lipid particle | triglyceride (1-18:0, 2-16:1, 3-16:1) + H2O → H+ + palmitoleate + diglyceride (1-18:0, 2-16:1) | lipid particle | 3.1.1.-, 3.1.1.3 | YDJ8_SCHPO or YEX5_SCHPO or TLG3_SCHPO | -
r_3274: TAG lipase (1-18:0, 2-16:1, 3-18:0), lipid particle | triglyceride (1-18:0, 2-16:1, 3-18:0) + H2O → H+ + stearate + diglyceride (1-18:0, 2-16:1) | lipid particle | 3.1.1.-, 3.1.1.3 | YDJ8_SCHPO or YEX5_SCHPO or TLG3_SCHPO | -
r_3275: TAG lipase (1-18:0, 2-16:1, 3-18:1), lipid particle | triglyceride (1-18:0, 2-16:1, 3-18:1) + H2O → H+ + oleate + diglyceride (1-18:0, 2-16:1) | lipid particle | 3.1.1.-, 3.1.1.3 | YDJ8_SCHPO or YEX5_SCHPO or TLG3_SCHPO | -
r_3276: TAG lipase (1-18:1, 2-16:1, 3-16:0), lipid particle | triglyceride (1-18:1, 2-16:1, 3-16:0) + H2O → H+ + palmitate + diglyceride (1-18:1, 2-16:1) | lipid particle | 3.1.1.-, 3.1.1.3 | YDJ8_SCHPO or YEX5_SCHPO or TLG3_SCHPO | -
r_3277: TAG lipase (1-18:1, 2-16:1, 3-16:1), lipid particle | triglyceride (1-18:1, 2-16:1, 3-16:1) + H2O → H+ + palmitoleate + diglyceride (1-18:1, 2-16:1) | lipid particle | 3.1.1.-, 3.1.1.3 | YDJ8_SCHPO or YEX5_SCHPO or TLG3_SCHPO | -
r_3278: TAG lipase (1-18:1, 2-16:1, 3-18:0), lipid particle | triglyceride (1-18:1, 2-16:1, 3-18:0) + H2O → H+ + stearate + diglyceride (1-18:1, 2-16:1) | lipid particle | 3.1.1.-, 3.1.1.3 | YDJ8_SCHPO or YEX5_SCHPO or TLG3_SCHPO | -
r_3279: TAG lipase (1-18:1, 2-16:1, 3-18:1), lipid particle | triglyceride (1-18:1, 2-16:1, 3-18:1) + H2O → H+ + oleate + diglyceride (1-18:1, 2-16:1) | lipid particle | 3.1.1.-, 3.1.1.3 | YDJ8_SCHPO or YEX5_SCHPO or TLG3_SCHPO | -
r_3280: TAG lipase (1-16:0, 2-18:1, 3-16:0), lipid particle | triglyceride (1-16:0, 2-18:1, 3-16:0) + H2O → H+ + palmitate + diglyceride (1-16:0, 2-18:1) | lipid particle | 3.1.1.-, 3.1.1.3 | YDJ8_SCHPO or YEX5_SCHPO or TLG3_SCHPO | -
r_3281: TAG lipase (1-16:0, 2-18:1, 3-16:1), lipid particle | triglyceride (1-16:0, 2-18:1, 3-16:1) + H2O → H+ + palmitoleate + diglyceride (1-16:0, 2-18:1) | lipid particle | 3.1.1.-, 3.1.1.3 | YDJ8_SCHPO or YEX5_SCHPO or TLG3_SCHPO | -
r_3282: TAG lipase (1-16:0, 2-18:1, 3-18:0), lipid particle | triglyceride (1-16:0, 2-18:1, 3-18:0) + H2O → H+ + stearate + diglyceride (1-16:0, 2-18:1) | lipid particle | 3.1.1.-, 3.1.1.3 | YDJ8_SCHPO or YEX5_SCHPO or TLG3_SCHPO | -
r_3283: TAG lipase (1-16:0, 2-18:1, 3-18:1), lipid particle | triglyceride (1-16:0, 2-18:1, 3-18:1) + H2O → H+ + oleate + diglyceride (1-16:0, 2-18:1) | lipid particle | 3.1.1.-, 3.1.1.3 | YDJ8_SCHPO or YEX5_SCHPO or TLG3_SCHPO | -
r_3284: TAG lipase (1-16:1, 2-18:1, 3-16:0), lipid particle | triglyceride (1-16:1, 2-18:1, 3-16:0) + H2O → H+ + palmitate + diglyceride (1-16:1, 2-18:1) | lipid particle | 3.1.1.-, 3.1.1.3 | YDJ8_SCHPO or YEX5_SCHPO or TLG3_SCHPO | -
r_3285: TAG lipase (1-16:1, 2-18:1, 3-16:1), lipid particle | triglyceride (1-16:1, 2-18:1, 3-16:1) + H2O → H+ + palmitoleate + diglyceride (1-16:1, 2-18:1) | lipid particle | 3.1.1.-, 3.1.1.3 | YDJ8_SCHPO or YEX5_SCHPO or TLG3_SCHPO | -
r_3286: TAG lipase (1-16:1, 2-18:1, 3-18:0), lipid particle | triglyceride (1-16:1, 2-18:1, 3-18:0) + H2O → H+ + stearate + diglyceride (1-16:1, 2-18:1) | lipid particle | 3.1.1.-, 3.1.1.3 | YDJ8_SCHPO or YEX5_SCHPO or TLG3_SCHPO | -
r_3287: TAG lipase (1-16:1, 2-18:1, 3-18:1), lipid particle | triglyceride (1-16:1, 2-18:1, 3-18:1) + H2O → H+ + oleate + diglyceride (1-16:1, 2-18:1) | lipid particle | 3.1.1.-, 3.1.1.3 | YDJ8_SCHPO or YEX5_SCHPO or TLG3_SCHPO | -
r_3288: TAG lipase (1-18:0, 2-18:1, 3-16:0), lipid particle | triglyceride (1-18:0, 2-18:1, 3-16:0) + H2O → H+ + palmitate + diglyceride (1-18:0, 2-18:1) | lipid particle | 3.1.1.-, 3.1.1.3 | YDJ8_SCHPO or YEX5_SCHPO or TLG3_SCHPO | -
r_3289: TAG lipase (1-18:0, 2-18:1, 3-16:1), lipid particle | triglyceride (1-18:0, 2-18:1, 3-16:1) + H2O → H+ + palmitoleate + diglyceride (1-18:0, 2-18:1) | lipid particle | 3.1.1.-, 3.1.1.3 | YDJ8_SCHPO or YEX5_SCHPO or TLG3_SCHPO | -
r_3290: TAG lipase (1-18:0, 2-18:1, 3-18:0), lipid particle | triglyceride (1-18:0, 2-18:1, 3-18:0) + H2O → H+ + stearate + diglyceride (1-18:0, 2-18:1) | lipid particle | 3.1.1.-, 3.1.1.3 | YDJ8_SCHPO or YEX5_SCHPO or TLG3_SCHPO | -
r_3291: TAG lipase (1-18:0, 2-18:1, 3-18:1), lipid particle | triglyceride (1-18:0, 2-18:1, 3-18:1) + H2O → H+ + oleate + diglyceride (1-18:0, 2-18:1) | lipid particle | 3.1.1.-, 3.1.1.3 | YDJ8_SCHPO or YEX5_SCHPO or TLG3_SCHPO | -
r_3292: TAG lipase (1-18:1, 2-18:1, 3-16:0), lipid particle | triglyceride (1-18:1, 2-18:1, 3-16:0) + H2O → H+ + palmitate + diglyceride (1-18:1, 2-18:1) | lipid particle | 3.1.1.-, 3.1.1.3 | YDJ8_SCHPO or YEX5_SCHPO or TLG3_SCHPO | -
r_3293: TAG lipase (1-18:1, 2-18:1, 3-16:1), lipid particle | triglyceride (1-18:1, 2-18:1, 3-16:1) + H2O → H+ + palmitoleate + diglyceride (1-18:1, 2-18:1) | lipid particle | 3.1.1.-, 3.1.1.3 | YDJ8_SCHPO or YEX5_SCHPO or TLG3_SCHPO | -
r_3294: TAG lipase (1-18:1, 2-18:1, 3-18:0), lipid particle | triglyceride (1-18:1, 2-18:1, 3-18:0) + H2O → H+ + stearate + diglyceride (1-18:1, 2-18:1) | lipid particle | 3.1.1.-, 3.1.1.3 | YDJ8_SCHPO or YEX5_SCHPO or TLG3_SCHPO | -
r_3295: TAG lipase (1-18:1, 2-18:1, 3-18:1), lipid particle | triglyceride (1-18:1, 2-18:1, 3-18:1) + H2O → H+ + oleate + diglyceride (1-18:1, 2-18:1) | lipid particle | 3.1.1.-, 3.1.1.3 | YDJ8_SCHPO or YEX5_SCHPO or TLG3_SCHPO | -
r_3316: PC phospholipase A2 (1-16:0, 2-16:1), lipid particle | H2O + phosphatidylcholine (1-16:0, 2-16:1) → H+ + palmitoleate + 1-acylglycerophosphocholine (16:0) | lipid particle | 3.1.1.3 | YEX5_SCHPO | -
r_3317: PC phospholipase A2 (1-16:1, 2-16:1), lipid particle | H2O + phosphatidylcholine (1-16:1, 2-16:1) → H+ + palmitoleate + 1-acylglycerophosphocholine (16:1) | lipid particle | 3.1.1.3 | YEX5_SCHPO | -
r_3318: PC phospholipase A2 (1-18:0, 2-16:1), lipid particle | H2O + phosphatidylcholine (1-18:0, 2-16:1) → H+ + palmitoleate + 1-acylglycerophosphocholine (18:0) | lipid particle | 3.1.1.3 | YEX5_SCHPO | -
r_3319: PC phospholipase A2 (1-18:1, 2-16:1), lipid particle | H2O + phosphatidylcholine (1-18:1, 2-16:1) → H+ + palmitoleate + 1-acylglycerophosphocholine (18:1) | lipid particle | 3.1.1.3 | YEX5_SCHPO | -
r_3320: PC phospholipase A2 (1-16:0, 2-18:1), lipid particle | H2O + phosphatidylcholine (1-16:0, 2-18:1) → H+ + oleate + 1-acylglycerophosphocholine (16:0) | lipid particle | 3.1.1.3 | YEX5_SCHPO | -
r_3321: PC phospholipase A2 (1-16:1, 2-18:1), lipid particle | H2O + phosphatidylcholine (1-16:1, 2-18:1) → H+ + oleate + 1-acylglycerophosphocholine (16:1) | lipid particle | 3.1.1.3 | YEX5_SCHPO | -
r_3322: PC phospholipase A2 (1-18:0, 2-18:1), lipid particle | H2O + phosphatidylcholine (1-18:0, 2-18:1) → H+ + oleate + 1-acylglycerophosphocholine (18:0) | lipid particle | 3.1.1.3 | YEX5_SCHPO | -
r_3323: PC phospholipase A2 (1-18:1, 2-18:1), lipid particle | H2O + phosphatidylcholine (1-18:1, 2-18:1) → H+ + oleate + 1-acylglycerophosphocholine (18:1) | lipid particle | 3.1.1.3 | YEX5_SCHPO | -
r_3324: PE phospholipase A2 (1-16:0, 2-16:1), lipid particle | H2O + phosphatidylethanolamine (1-16:0, 2-16:1) → H+ + palmitoleate + 1-acylglycerophosphoethanolamine (16:0) | lipid particle | 3.1.1.3 | YEX5_SCHPO | -
r_3325: PE phospholipase A2 (1-16:1, 2-16:1), lipid particle | H2O + phosphatidylethanolamine (1-16:1, 2-16:1) → H+ + palmitoleate + 1-acylglycerophosphoethanolamine (16:1) | lipid particle | 3.1.1.3 | YEX5_SCHPO | -
r_3326: PE phospholipase A2 (1-18:0, 2-16:1), lipid particle | H2O + phosphatidylethanolamine (1-18:0, 2-16:1) → H+ + palmitoleate + 1-acylglycerophosphoethanolamine (18:0) | lipid particle | 3.1.1.3 | YEX5_SCHPO | -
r_3327: PE phospholipase A2 (1-18:1, 2-16:1), lipid particle | H2O + phosphatidylethanolamine (1-18:1, 2-16:1) → H+ + palmitoleate + 1-acylglycerophosphoethanolamine (18:1) | lipid particle | 3.1.1.3 | YEX5_SCHPO | -
r_3328: PE phospholipase A2 (1-16:0, 2-18:1), lipid particle | H2O + phosphatidylethanolamine (1-16:0, 2-18:1) → H+ + oleate + 1-acylglycerophosphoethanolamine (16:0) | lipid particle | 3.1.1.3 | YEX5_SCHPO | -
r_3329: PE phospholipase A2 (1-16:1, 2-18:1), lipid particle | H2O + phosphatidylethanolamine (1-16:1, 2-18:1) → H+ + oleate + 1-acylglycerophosphoethanolamine (16:1) | lipid particle | 3.1.1.3 | YEX5_SCHPO | -
r_3330: PE phospholipase A2 (1-18:0, 2-18:1), lipid particle | H2O + phosphatidylethanolamine (1-18:0, 2-18:1) → H+ + oleate + 1-acylglycerophosphoethanolamine (18:0) | lipid particle | 3.1.1.3 | YEX5_SCHPO | -
r_3331: PE phospholipase A2 (1-18:1, 2-18:1), lipid particle | H2O + phosphatidylethanolamine (1-18:1, 2-18:1) → H+ + oleate + 1-acylglycerophosphoethanolamine (18:1) | lipid particle | 3.1.1.3 | YEX5_SCHPO | -
r_0211: asparagine synthase (glutamine-hydrolysing) | ATP + H2O + L-aspartate + L-glutamine → AMP + diphosphate + H+ + L-asparagine + L-glutamate | cytoplasm | 6.3.5.4 | ASNS_SCHPO | -
r_0679: L-asparaginase | H2O + L-asparagine → ammonium + L-aspartate | cytoplasm | 3.5.1.1 | ASPG3_SCHPO or ASPG2_SCHPO or ASPG2_SCHPO or ASPG3_SCHPO | -
r_0215: aspartate kinase | ATP + L-aspartate → 4-phospho-L-aspartate + ADP | cytoplasm | 2.7.2.4 | AK_SCHPO | -
r_0219: aspartate-semialdehyde dehydrogenase | 4-phospho-L-aspartate + H+ + NADPH → L-aspartate 4-semialdehyde + NADP(+) + phosphate | cytoplasm | 1.2.1.11 | DHAS_SCHPO | -
r_0546: homoserine dehydrogenase (NADH) | H+ + L-aspartate 4-semialdehyde + NADH → L-homoserine + NAD | cytoplasm | 1.1.1.3 | DHOM_SCHPO | -
r_0548: homoserine kinase | ATP + L-homoserine → ADP + H+ + O-phospho-L-homoserine | cytoplasm | 2.7.1.39 | KHSE_SCHPO | -
r_1041: threonine synthase | H2O + O-phospho-L-homoserine → L-threonine + phosphate | cytoplasm | 4.2.3.1 | THRC_SCHPO | -
r_1040: threonine aldolase | L-threonine → acetaldehyde + L-glycine | cytoplasm | 4.1.2.48 | GLY1_SCHPO | -
r_0547: homoserine dehydrogenase (NADP) | H+ + L-aspartate 4-semialdehyde + NADPH → L-homoserine + NADP(+) | cytoplasm | 1.1.1.3 | DHOM_SCHPO | -
r_0490: glycerol-3-phosphate dehydrogenase (fad) | FAD + glycerol 3-phosphate → dihydroxyacetone phosphate + FADH2 | mitochondrion | 1.1.5.3 | GPDM_SCHPO | -
r_0492: glycerol-3-phosphate dehydrogenase (NAD) | dihydroxyacetone phosphate + H+ + NADH → glycerol 3-phosphate + NAD | mitochondrion | 1.1.1.8 | GPD1_SCHPO or GPD2_SCHPO | -